CTP biosynthesis via salvage pathway in Striga asiatica

Class: Pyrimidine metabolism. Proteins placed by automatic annotation (unreviewed entries).

Sub-pathway: CTP from cytidine
Step 1 of 3: uridine/cytidine kinase (EC 2.7.1.48). Genes: STAS_09446 (A0A5A7PKM2), STAS_23856 (A0A5A7QN52)
  uridine + ATP = UMP + ADP + H(+) [RHEA:16825]
  cytidine + ATP = CMP + ADP + H(+) [RHEA:24674]
Step 1 of 3: uridine/cytidine kinase (EC 2.7.1.48). Genes: STAS_22929 (A0A5A7QLR5)
  cytidine + ATP = CMP + ADP + H(+) [RHEA:24674]
  uridine + ATP = UMP + ADP + H(+) [RHEA:16825]
